L-arginine biosynthesis in Phragmitibacter flavus

Class: Amino-acid biosynthesis. Proteins placed by automatic annotation (unreviewed entries).

Sub-pathway: N(2)-acetyl-L-ornithine from L-glutamate
Step 1 of 4: amino-acid N-acetyltransferase (EC 2.3.1.1). Genes: argA (FEM03_04845, A0A5R8KIB2)
  L-glutamate + acetyl-CoA = N-acetyl-L-glutamate + CoA + H(+) [RHEA:24292]
Step 1 of 4: amino-acid N-acetyltransferase (EC 2.3.1.1); glutamate N-acetyltransferase (EC 2.3.1.35). Genes: argJ (FEM03_12645, A0A5R8KE92)
  L-glutamate + acetyl-CoA = N-acetyl-L-glutamate + CoA + H(+) [RHEA:24292]
  N(2)-acetyl-L-ornithine + L-glutamate = N-acetyl-L-glutamate + L-ornithine [RHEA:15349]
Step 2 of 4: acetylglutamate kinase (EC 2.7.2.8). Genes: argB (FEM03_12640, A0A5R8KF67)
  N-acetyl-L-glutamate + ATP = N-acetyl-L-glutamyl 5-phosphate + ADP [RHEA:14629]
Step 3 of 4: N-acetyl-gamma-glutamyl-phosphate reductase (EC 1.2.1.38). Genes: argC (FEM03_12650, A0A5R8KE45)
  N-acetyl-L-glutamate 5-semialdehyde + phosphate + NADP(+) = N-acetyl-L-glutamyl 5-phosphate + NADPH + H(+) [RHEA:21588]

Sub-pathway: carbamoyl phosphate from bicarbonate
Step 1 of 1: carbamoyl-phosphate synthase (glutamine-hydrolyzing) (EC 6.3.5.5). Genes: carA (FEM03_21420, A0A5R8K8X0)
  hydrogencarbonate + L-glutamine + 2 ATP + H2O = carbamoyl phosphate + L-glutamate + 2 ADP + phosphate + 2 H(+) [RHEA:18633]
  L-glutamine + H2O = L-glutamate + NH4(+) [RHEA:15889]
Step 1 of 1: carbamoyl-phosphate synthase (glutamine-hydrolyzing) (EC 6.3.5.5); carbamoyl-phosphate synthase (ammonia) (EC 6.3.4.16). Genes: carB (FEM03_20915, A0A5R8K901)
  hydrogencarbonate + L-glutamine + 2 ATP + H2O = carbamoyl phosphate + L-glutamate + 2 ADP + phosphate + 2 H(+) [RHEA:18633]
  hydrogencarbonate + NH4(+) + 2 ATP = carbamoyl phosphate + 2 ADP + phosphate + 2 H(+) [RHEA:18029]

Sub-pathway: L-arginine from L-ornithine and carbamoyl phosphate
Step 2 of 3: argininosuccinate synthase (EC 6.3.4.5). Genes: argG (FEM03_01705, A0A5R8KKI9)
  L-citrulline + L-aspartate + ATP = 2-(N(omega)-L-arginino)succinate + AMP + diphosphate + H(+) [RHEA:10932]
Step 3 of 3: argininosuccinate lyase (EC 4.3.2.1). Genes: argH (FEM03_07940, A0A5R8KIK8)
  2-(N(omega)-L-arginino)succinate = fumarate + L-arginine [RHEA:24020]
